Organism: Neogale vison. Proteins placed by automatic annotation (unreviewed entries).

Sub-pathway: phosphatidylcholine from phosphocholine
Step 1 of 2: choline-phosphate cytidylyltransferase (EC 2.7.7.15). Genes: PCY1A (U6CSZ5), E9PD84 (U6CYI4), ENSNVIG00000007510.1 (A0A8C7AJ55), PCYT1B (A0A8C7AV50)
  phosphocholine + CTP + H(+) = CDP-choline + diphosphate [RHEA:18997]

Not placed at a step:
Member: phosphatidylethanolamine N-methyltransferase (EC 2.1.1.17); phosphatidyl-N-methylethanolamine N-methyltransferase (EC 2.1.1.71). Genes: PEMT (A0A8C7C0E0)
  a 1,2-diacyl-sn-glycero-3-phosphoethanolamine + S-adenosyl-L-methionine = a 1,2-diacyl-sn-glycero-3-phospho-N-methylethanolamine + S-adenosyl-L-homocysteine + H(+) [RHEA:11164]
  a 1,2-diacyl-sn-glycero-3-phospho-N-methylethanolamine + S-adenosyl-L-methionine = a 1,2-diacyl-sn-glycero-3-phospho-N,N-dimethylethanolamine + S-adenosyl-L-homocysteine + H(+) [RHEA:32735]
  a 1,2-diacyl-sn-glycero-3-phospho-N,N-dimethylethanolamine + S-adenosyl-L-methionine = a 1,2-diacyl-sn-glycero-3-phosphocholine + S-adenosyl-L-homocysteine + H(+) [RHEA:32739]
  1,2-di-(9Z,12Z,15Z-octadecatrienoyl)-sn-glycero-3-phosphoethanolamine + S-adenosyl-L-methionine = 1,2-di-(9Z,12Z,15Z-octadecatrienoyl)-sn-glycero-3-phospho-N-methylethanolamine + S-adenosyl-L-homocysteine + H(+) [RHEA:70751]
  1-hexadecanoyl-2-(4Z,7Z,10Z,13Z,16Z,19Z-docosahexaenoyl)-sn-glycero-3-phospho-N,N-dimethylethanolamine + S-adenosyl-L-methionine = 1-hexadecanoyl-2-(4Z,7Z,10Z,13Z,16Z,19Z-docosahexaenoyl)-sn-glycero-3-phosphocholine + S-adenosyl-L-homocysteine + H(+) [RHEA:70771]
  1,2-di-(9Z-octadecenoyl)-sn-glycero-3-phospho-N,N-dimethylethanolamine + S-adenosyl-L-methionine = 1,2-di-(9Z-octadecenoyl)-sn-glycero-3-phosphocholine + S-adenosyl-L-homocysteine + H(+) [RHEA:70623]
  1,2-di-(9Z-octadecenoyl)-sn-glycero-3-phospho-N-methylethanolamine + S-adenosyl-L-methionine = 1,2-di-(9Z-octadecenoyl)-sn-glycero-3-phospho-N,N-dimethylethanolamine + S-adenosyl-L-homocysteine + H(+) [RHEA:46112]
  1-hexadecanoyl-2-(4Z,7Z,10Z,13Z,16Z,19Z-docosahexaenoyl)-sn-glycero-3-phospho-N-methylethanolamine + S-adenosyl-L-methionine = 1-hexadecanoyl-2-(4Z,7Z,10Z,13Z,16Z,19Z-docosahexaenoyl)-sn-glycero-3-phospho-N,N-dimethylethanolamine + S-adenosyl-L-homocysteine + H(+) [RHEA:70767]
  1,2-di-(9Z-octadecenoyl)-sn-glycero-3-phosphoethanolamine + S-adenosyl-L-methionine = 1,2-di-(9Z-octadecenoyl)-sn-glycero-3-phospho-N-methylethanolamine + S-adenosyl-L-homocysteine + H(+) [RHEA:70619]
  1-hexadecanoyl-2-(4Z,7Z,10Z,13Z,16Z,19Z-docosahexaenoyl)-sn-glycero-3-phosphoethanolamine + S-adenosyl-L-methionine = 1-hexadecanoyl-2-(4Z,7Z,10Z,13Z,16Z,19Z-docosahexaenoyl)-sn-glycero-3-phospho-N-methylethanolamine + S-adenosyl-L-homocysteine + H(+) [RHEA:70763]
  1,2-di-(9Z,12Z-octadecadienoyl)-sn-glycero-3-phospho-N,N-dimethylethanolamine + S-adenosyl-L-methionine = 1,2-di-(9Z,12Z-octadecadienoyl)-sn-glycero-3-phosphocholine + S-adenosyl-L-homocysteine + H(+) [RHEA:70747]
  1,2-di-(9Z,12Z-octadecadienoyl)-sn-glycero-3-phospho-N-methylethanolamine + S-adenosyl-L-methionine = 1,2-di-(9Z,12Z-octadecadienoyl)-sn-glycero-3-phospho-N,N-dimethylethanolamine + S-adenosyl-L-homocysteine + H(+) [RHEA:70743]
  1,2-di-(9Z,12Z,15Z-octadecatrienoyl)-sn-glycero-3-phospho-N,N-dimethylethanolamine + S-adenosyl-L-methionine = 1,2-di-(9Z,12Z,15Z-octadecatrienoyl)-sn-glycero-3-phosphocholine + S-adenosyl-L-homocysteine + H(+) [RHEA:70759]
  1,2-di-(9Z,12Z,15Z-octadecatrienoyl)-sn-glycero-3-phospho-N-methylethanolamine + S-adenosyl-L-methionine = 1,2-di-(9Z,12Z,15Z-octadecatrienoyl)-sn-glycero-3-phospho-N,N-dimethylethanolamine + S-adenosyl-L-homocysteine + H(+) [RHEA:70755]
  1,2-di-(9Z,12Z-octadecadienoyl)-sn-glycero-3-phosphoethanolamine + S-adenosyl-L-methionine = 1,2-di-(9Z,12Z-octadecadienoyl)-sn-glycero-3-phospho-N-methylethanolamine + S-adenosyl-L-homocysteine + H(+) [RHEA:70739]
Member: phosphatidylethanolamine N-methyltransferase (EC 2.1.1.17); phosphatidyl-N-methylethanolamine N-methyltransferase (EC 2.1.1.71). Genes: PEMT (A0A8C7C6Q6)
  a 1,2-diacyl-sn-glycero-3-phosphoethanolamine + S-adenosyl-L-methionine = a 1,2-diacyl-sn-glycero-3-phospho-N-methylethanolamine + S-adenosyl-L-homocysteine + H(+) [RHEA:11164]
  a 1,2-diacyl-sn-glycero-3-phospho-N,N-dimethylethanolamine + S-adenosyl-L-methionine = a 1,2-diacyl-sn-glycero-3-phosphocholine + S-adenosyl-L-homocysteine + H(+) [RHEA:32739]
  a 1,2-diacyl-sn-glycero-3-phospho-N-methylethanolamine + S-adenosyl-L-methionine = a 1,2-diacyl-sn-glycero-3-phospho-N,N-dimethylethanolamine + S-adenosyl-L-homocysteine + H(+) [RHEA:32735]
  1,2-di-(9Z,12Z-octadecadienoyl)-sn-glycero-3-phospho-N-methylethanolamine + S-adenosyl-L-methionine = 1,2-di-(9Z,12Z-octadecadienoyl)-sn-glycero-3-phospho-N,N-dimethylethanolamine + S-adenosyl-L-homocysteine + H(+) [RHEA:70743]
  1,2-di-(9Z,12Z,15Z-octadecatrienoyl)-sn-glycero-3-phospho-N,N-dimethylethanolamine + S-adenosyl-L-methionine = 1,2-di-(9Z,12Z,15Z-octadecatrienoyl)-sn-glycero-3-phosphocholine + S-adenosyl-L-homocysteine + H(+) [RHEA:70759]
  1-hexadecanoyl-2-(4Z,7Z,10Z,13Z,16Z,19Z-docosahexaenoyl)-sn-glycero-3-phospho-N-methylethanolamine + S-adenosyl-L-methionine = 1-hexadecanoyl-2-(4Z,7Z,10Z,13Z,16Z,19Z-docosahexaenoyl)-sn-glycero-3-phospho-N,N-dimethylethanolamine + S-adenosyl-L-homocysteine + H(+) [RHEA:70767]
  1-hexadecanoyl-2-(4Z,7Z,10Z,13Z,16Z,19Z-docosahexaenoyl)-sn-glycero-3-phosphoethanolamine + S-adenosyl-L-methionine = 1-hexadecanoyl-2-(4Z,7Z,10Z,13Z,16Z,19Z-docosahexaenoyl)-sn-glycero-3-phospho-N-methylethanolamine + S-adenosyl-L-homocysteine + H(+) [RHEA:70763]
  1,2-di-(9Z,12Z-octadecadienoyl)-sn-glycero-3-phospho-N,N-dimethylethanolamine + S-adenosyl-L-methionine = 1,2-di-(9Z,12Z-octadecadienoyl)-sn-glycero-3-phosphocholine + S-adenosyl-L-homocysteine + H(+) [RHEA:70747]
  1,2-di-(9Z-octadecenoyl)-sn-glycero-3-phospho-N-methylethanolamine + S-adenosyl-L-methionine = 1,2-di-(9Z-octadecenoyl)-sn-glycero-3-phospho-N,N-dimethylethanolamine + S-adenosyl-L-homocysteine + H(+) [RHEA:46112]
  1,2-di-(9Z,12Z,15Z-octadecatrienoyl)-sn-glycero-3-phospho-N-methylethanolamine + S-adenosyl-L-methionine = 1,2-di-(9Z,12Z,15Z-octadecatrienoyl)-sn-glycero-3-phospho-N,N-dimethylethanolamine + S-adenosyl-L-homocysteine + H(+) [RHEA:70755]
  1,2-di-(9Z-octadecenoyl)-sn-glycero-3-phospho-N,N-dimethylethanolamine + S-adenosyl-L-methionine = 1,2-di-(9Z-octadecenoyl)-sn-glycero-3-phosphocholine + S-adenosyl-L-homocysteine + H(+) [RHEA:70623]
  1,2-di-(9Z,12Z,15Z-octadecatrienoyl)-sn-glycero-3-phosphoethanolamine + S-adenosyl-L-methionine = 1,2-di-(9Z,12Z,15Z-octadecatrienoyl)-sn-glycero-3-phospho-N-methylethanolamine + S-adenosyl-L-homocysteine + H(+) [RHEA:70751]
  1,2-di-(9Z-octadecenoyl)-sn-glycero-3-phosphoethanolamine + S-adenosyl-L-methionine = 1,2-di-(9Z-octadecenoyl)-sn-glycero-3-phospho-N-methylethanolamine + S-adenosyl-L-homocysteine + H(+) [RHEA:70619]
  1-hexadecanoyl-2-(4Z,7Z,10Z,13Z,16Z,19Z-docosahexaenoyl)-sn-glycero-3-phospho-N,N-dimethylethanolamine + S-adenosyl-L-methionine = 1-hexadecanoyl-2-(4Z,7Z,10Z,13Z,16Z,19Z-docosahexaenoyl)-sn-glycero-3-phosphocholine + S-adenosyl-L-homocysteine + H(+) [RHEA:70771]
  1,2-di-(9Z,12Z-octadecadienoyl)-sn-glycero-3-phosphoethanolamine + S-adenosyl-L-methionine = 1,2-di-(9Z,12Z-octadecadienoyl)-sn-glycero-3-phospho-N-methylethanolamine + S-adenosyl-L-homocysteine + H(+) [RHEA:70739]
Member: phosphatidylethanolamine N-methyltransferase (EC 2.1.1.17); phosphatidyl-N-methylethanolamine N-methyltransferase (EC 2.1.1.71). Genes: PEMT (U6CR80)
  a 1,2-diacyl-sn-glycero-3-phosphoethanolamine + S-adenosyl-L-methionine = a 1,2-diacyl-sn-glycero-3-phospho-N-methylethanolamine + S-adenosyl-L-homocysteine + H(+) [RHEA:11164]
  a 1,2-diacyl-sn-glycero-3-phospho-N,N-dimethylethanolamine + S-adenosyl-L-methionine = a 1,2-diacyl-sn-glycero-3-phosphocholine + S-adenosyl-L-homocysteine + H(+) [RHEA:32739]
  a 1,2-diacyl-sn-glycero-3-phospho-N-methylethanolamine + S-adenosyl-L-methionine = a 1,2-diacyl-sn-glycero-3-phospho-N,N-dimethylethanolamine + S-adenosyl-L-homocysteine + H(+) [RHEA:32735]
  1,2-di-(9Z,12Z,15Z-octadecatrienoyl)-sn-glycero-3-phosphoethanolamine + S-adenosyl-L-methionine = 1,2-di-(9Z,12Z,15Z-octadecatrienoyl)-sn-glycero-3-phospho-N-methylethanolamine + S-adenosyl-L-homocysteine + H(+) [RHEA:70751]
  1,2-di-(9Z,12Z,15Z-octadecatrienoyl)-sn-glycero-3-phospho-N-methylethanolamine + S-adenosyl-L-methionine = 1,2-di-(9Z,12Z,15Z-octadecatrienoyl)-sn-glycero-3-phospho-N,N-dimethylethanolamine + S-adenosyl-L-homocysteine + H(+) [RHEA:70755]
  1-hexadecanoyl-2-(4Z,7Z,10Z,13Z,16Z,19Z-docosahexaenoyl)-sn-glycero-3-phosphoethanolamine + S-adenosyl-L-methionine = 1-hexadecanoyl-2-(4Z,7Z,10Z,13Z,16Z,19Z-docosahexaenoyl)-sn-glycero-3-phospho-N-methylethanolamine + S-adenosyl-L-homocysteine + H(+) [RHEA:70763]
  1,2-di-(9Z,12Z-octadecadienoyl)-sn-glycero-3-phospho-N,N-dimethylethanolamine + S-adenosyl-L-methionine = 1,2-di-(9Z,12Z-octadecadienoyl)-sn-glycero-3-phosphocholine + S-adenosyl-L-homocysteine + H(+) [RHEA:70747]
  1-hexadecanoyl-2-(4Z,7Z,10Z,13Z,16Z,19Z-docosahexaenoyl)-sn-glycero-3-phospho-N,N-dimethylethanolamine + S-adenosyl-L-methionine = 1-hexadecanoyl-2-(4Z,7Z,10Z,13Z,16Z,19Z-docosahexaenoyl)-sn-glycero-3-phosphocholine + S-adenosyl-L-homocysteine + H(+) [RHEA:70771]
  1,2-di-(9Z-octadecenoyl)-sn-glycero-3-phospho-N,N-dimethylethanolamine + S-adenosyl-L-methionine = 1,2-di-(9Z-octadecenoyl)-sn-glycero-3-phosphocholine + S-adenosyl-L-homocysteine + H(+) [RHEA:70623]
  1,2-di-(9Z-octadecenoyl)-sn-glycero-3-phospho-N-methylethanolamine + S-adenosyl-L-methionine = 1,2-di-(9Z-octadecenoyl)-sn-glycero-3-phospho-N,N-dimethylethanolamine + S-adenosyl-L-homocysteine + H(+) [RHEA:46112]
  1,2-di-(9Z,12Z,15Z-octadecatrienoyl)-sn-glycero-3-phospho-N,N-dimethylethanolamine + S-adenosyl-L-methionine = 1,2-di-(9Z,12Z,15Z-octadecatrienoyl)-sn-glycero-3-phosphocholine + S-adenosyl-L-homocysteine + H(+) [RHEA:70759]
  1,2-di-(9Z,12Z-octadecadienoyl)-sn-glycero-3-phospho-N-methylethanolamine + S-adenosyl-L-methionine = 1,2-di-(9Z,12Z-octadecadienoyl)-sn-glycero-3-phospho-N,N-dimethylethanolamine + S-adenosyl-L-homocysteine + H(+) [RHEA:70743]
  1-hexadecanoyl-2-(4Z,7Z,10Z,13Z,16Z,19Z-docosahexaenoyl)-sn-glycero-3-phospho-N-methylethanolamine + S-adenosyl-L-methionine = 1-hexadecanoyl-2-(4Z,7Z,10Z,13Z,16Z,19Z-docosahexaenoyl)-sn-glycero-3-phospho-N,N-dimethylethanolamine + S-adenosyl-L-homocysteine + H(+) [RHEA:70767]
  1,2-di-(9Z,12Z-octadecadienoyl)-sn-glycero-3-phosphoethanolamine + S-adenosyl-L-methionine = 1,2-di-(9Z,12Z-octadecadienoyl)-sn-glycero-3-phospho-N-methylethanolamine + S-adenosyl-L-homocysteine + H(+) [RHEA:70739]
  1,2-di-(9Z-octadecenoyl)-sn-glycero-3-phosphoethanolamine + S-adenosyl-L-methionine = 1,2-di-(9Z-octadecenoyl)-sn-glycero-3-phospho-N-methylethanolamine + S-adenosyl-L-homocysteine + H(+) [RHEA:70619]
Other members. Genes: PEMT (A0A8C7C7F1)

Pathway: phosphatidylcholine biosynthesis (phospholipid metabolism) in Neogale vison.
